Betaine biosynthesis via choline pathway in Lodderomyces parapsilosis CDC317

Class: Amine and polyamine biosynthesis. Proteins placed by automatic annotation (unreviewed entries).

Sub-pathway: betaine aldehyde from choline (monooxygenase route)
Step 1 of 1: choline monooxygenase (EC 1.14.15.7). Genes: CPAR2_402730 (G8BIK6)
  choline + 2 reduced [2Fe-2S]-[ferredoxin] + O2 + 2 H(+) = betaine aldehyde hydrate + 2 oxidized [2Fe-2S]-[ferredoxin] + H2O [RHEA:17769]
